Lipid metabolism > glycerolipid biosynthesis > cardiolipin > cardiolipin deacylase
Oryza sativa ssp. indica, MapMan bin assignment (PLAZA 5.0)

Identifier: 5.2.8.2
Parent bin: Lipid metabolism > glycerolipid biosynthesis > cardiolipin

Genes assigned to this bin (1):
- OsR498G0917811300.01
